# Multi-process regulation > circadian clock system > time-of-day-dependent expressed repressor (PRR)

Organism: Utricularia gibba
Source: MapMan bin assignment (PLAZA 5.0)

Genes assigned to this bin (6):
unitig_0.g2445, unitig_27.g25369, unitig_37.g11994, unitig_52.g17704, unitig_748.g7277, unitig_92.g28241

Identifier: 27.1.4
Parent bin: Multi-process regulation > circadian clock system
